Organism: Microbacterium mangrovi. Proteins placed by automatic annotation (unreviewed entries).

Sub-pathway: D-ribose 5-phosphate from beta-D-ribopyranose
Step 2 of 2: ribokinase (EC 2.7.1.15). Genes: rbsK (LK09_14915, A0A0B2A0R6), rbsK (LK09_17575, A0A0B2A236), rbsK (LK09_15220, A0A0B2A446), rbsK (LK09_14740, A0A0B2A463)
  D-ribose + ATP = D-ribose 5-phosphate + ADP + H(+) [RHEA:13697]

Pathway: D-ribose degradation (carbohydrate metabolism) in Microbacterium mangrovi.
